# lipoid congenital adrenal hyperplasia pathway

Organism: Sus scrofa
Source: Rat Genome Database Pathway Ontology annotations
Evidence codes: ISO sequence orthology

Lipoid congenital adrenal hyperplasia, the most severe disorder of steroid hormone biosynthesis, is caused by a defect in the conversion of cholesterol to pregnenolone, the first step in adrenal and gonadal steroidogenesis. All affected individuals are phenotypic females with a severe salt-losing syndrome that is fatal if not treated in early infancy.

Genes annotated directly: ISO from SMPDB (8):
- AKR1D1 (aldo-keto reductase family 1 member D1)
- CYP11A1 (cytochrome P450 family 11 subfamily A member 1)
- CYP11B2 (cytochrome P450 family 11 subfamily B member 2)
- CYP17A1 (cytochrome P450 family 17 subfamily A member 1)
- CYP21A1 (cytochrome P450 family 21 subfamily A member 1)
- HSD11B1 (hydroxysteroid 11-beta dehydrogenase 1)
- HSD11B2 (hydroxysteroid 11-beta dehydrogenase 2)
- HSD3B1 (hydroxy-delta-5-steroid dehydrogenase, 3 beta- and steroid delta-isomerase 1)

Identifier: PW:0001479
Synonyms: adrenal hyperplasia 1 pathway; CLAH pathway; congenital adrenal hyperplasia pathway; congenital lipoid adrenal hyperplasia pathway; lipoid CAH pathway; lipoid congenital adrenal hyperplasia disease pathway
Parent terms: is a congenital adrenal hyperplasia pathway
